A KEGG organism pathway
Organism: Neorhizobium galegae bv. officinalis bv. officinalis HAMBI 1141 (Prokaryotes > Bacteria > Alphaproteobacteria > Neorhizobium)
Genes are placed on KEGG's reference pathway by orthology. The organism may not use every step.

Genes:
- RG1141_CH12660: DNA-directed RNA polymerase, beta subunit [K03043; EC 2.7.7.6]
- RG1141_CH12670: DNA-directed RNA polymerase [K03046; EC 2.7.7.6]
- RG1141_CH12980: DNA-directed RNA polymerase, alpha subunit [K03040; EC 2.7.7.6]
- RG1141_CH09410: DNA-directed RNA polymerase, omega subunit [K03060; EC 2.7.7.6]

This pathway is RNA polymerase - Neorhizobium galegae bv. officinalis bv. officinalis HAMBI 1141.
KEGG pathway ngl03020
Class: Genetic Information Processing > Transcription
